NAD(+) biosynthesis in Natrinema ejinorense

Class: Cofactor biosynthesis. Proteins placed by automatic annotation (unreviewed entries).

Sub-pathway: NAD(+) from deamido-NAD(+) (ammonia route)
Step 1 of 1: NAD(+) synthase (EC 6.3.1.5). Genes: nadE (CP557_08805, A0A2A5QV21), nadE (CP557_13200, A0A2A5QX54), nadE (CP557_15225, A0A2A5QY31)
  deamido-NAD(+) + NH4(+) + ATP = AMP + diphosphate + NAD(+) + H(+) [RHEA:21188]

Sub-pathway: NAD(+) from nicotinamide D-ribonucleotide
Step 1 of 1: nicotinamide-nucleotide adenylyltransferase (EC 2.7.7.1). Genes: CP557_18415 (A0A2A5QZP8)
  beta-nicotinamide D-ribonucleotide + ATP + H(+) = diphosphate + NAD(+) [RHEA:21360]

Sub-pathway: quinolinate from iminoaspartate
Step 1 of 1: quinolinate synthase (EC 2.5.1.72). Genes: nadA (CP557_15175, A0A2A5QY50)
  iminosuccinate + dihydroxyacetone phosphate = quinolinate + phosphate + 2 H2O + H(+) [RHEA:25888]

Sub-pathway: nicotinate D-ribonucleotide from quinolinate
Step 1 of 1: nicotinate-nucleotide diphosphorylase (carboxylating) (EC 2.4.2.19). Genes: nadC (CP557_15165, A0A2A5QY45)
  nicotinate beta-D-ribonucleotide + CO2 + diphosphate = quinolinate + 5-phospho-alpha-D-ribose 1-diphosphate + 2 H(+) [RHEA:12733]

Not placed at a step:
Other members. Genes: CP557_15095 (A0A2A5QY12), CP557_15170 (A0A2A5QY22)
